Ubiquinone biosynthesis in Rouxiella badensis

Class: Cofactor biosynthesis. Proteins placed by automatic annotation (unreviewed entries).

Member: chorismate lyase (EC 4.1.3.40). Genes: ubiC (BS640_03240, A0A1X0WK09)
  chorismate = 4-hydroxybenzoate + pyruvate [RHEA:16505]
Member: 4-hydroxybenzoate polyprenyltransferase (EC 2.5.1.39). Genes: ubiA (BS640_03235, A0A1X0WK28)
  all-trans-octaprenyl diphosphate + 4-hydroxybenzoate = 4-hydroxy-3-(all-trans-octaprenyl)benzoate + diphosphate [RHEA:27782]
Member: 2-methoxy-6-polyprenyl-1,4-benzoquinol methylase (EC 2.1.1.201); demethylmenaquinone methyltransferase (EC 2.1.1.163). Genes: ubiE (BS640_10495, A0A1X0WFQ0)
  a 2-methoxy-6-(all-trans-polyprenyl)benzene-1,4-diol + S-adenosyl-L-methionine = a 5-methoxy-2-methyl-3-(all-trans-polyprenyl)benzene-1,4-diol + S-adenosyl-L-homocysteine + H(+) [RHEA:28286]
  a 2-demethylmenaquinol + S-adenosyl-L-methionine = a menaquinol + S-adenosyl-L-homocysteine + H(+) [RHEA:42640]
Member: 4-hydroxy-3-polyprenylbenzoate decarboxylase (EC 4.1.1.98). Genes: ubiD (BS640_10540, A0A1X0WFR6)
  a 4-hydroxy-3-(all-trans-polyprenyl)benzoate + H(+) = a 2-(all-trans-polyprenyl)phenol + CO2 [RHEA:41680]
Member: 3-demethylubiquinol 3-O-methyltransferase (EC 2.1.1.64); 2-polyprenyl-6-hydroxyphenol methylase (EC 2.1.1.222). Genes: ubiG (BS640_14180, A0A1X0WDD4)
  a 3-demethylubiquinol + S-adenosyl-L-methionine = a ubiquinol + S-adenosyl-L-homocysteine + H(+) [RHEA:44380]
  a 3-(all-trans-polyprenyl)benzene-1,2-diol + S-adenosyl-L-methionine = a 2-methoxy-6-(all-trans-polyprenyl)phenol + S-adenosyl-L-homocysteine + H(+) [RHEA:31411]
Other members. Genes: ubiK (BS640_18490, A0A1X0WB96), ubiV (BS640_18020, A0A1X0WBD3), ubiT (BS640_18030, A0A1X0WBE8), ubiU (BS640_18025, A0A1X0WBK5), BS640_14870 (A0A1X0WD10), BS640_14875 (A0A1X0WD49), ubiB (BS640_10505, A0A1X0WFQ3), ubiJ (BS640_10500, A0A1X0WFS6), ubiF (BS640_01115, A0A1X0WLE6)
